Organism: Sterrhoptilus dennistouni. Proteins placed by automatic annotation (unreviewed entries).

Member: N-acylneuraminate cytidylyltransferase (EC 2.7.7.43). Genes: Cmas (STEDEN_R02496, A0A7K9RL43)
  an N-acylneuraminate + CTP = a CMP-N-acyl-beta-neuraminate + diphosphate [RHEA:11344]

Pathway: N-acetylneuraminate metabolism (amino-sugar metabolism) in Sterrhoptilus dennistouni.
